Organism: Eucalyptus grandis
Source: MapMan bin assignment (PLAZA 5.0)

Genes assigned to this bin (2):
- LOC104437815 (protein EARLY FLOWERING 3)
- LOC104449937 (protein HEADING DATE 3B)

MapMan bin: RNA biosynthesis > transcriptional regulation > transcription factor (ELF3)
Identifier: 15.5.27
Parent bin: RNA biosynthesis > transcriptional regulation
